Glycolysis in Acinetobacter marinus

Class: Carbohydrate degradation. Proteins placed by automatic annotation (unreviewed entries).

Sub-pathway: D-glyceraldehyde 3-phosphate and glycerone phosphate from D-glucose
Step 2 of 4: glucose-6-phosphate isomerase (EC 5.3.1.9). Genes: pgi (SAMN05421749_104265, A0A1G6L2L6)
  alpha-D-glucose 6-phosphate = beta-D-fructose 6-phosphate [RHEA:11816]
Step 4 of 4: fructose-bisphosphate aldolase (EC 4.1.2.13). Genes: SAMN05421749_10344 (A0A1G6IIS3)
  beta-D-fructose 1,6-bisphosphate = D-glyceraldehyde 3-phosphate + dihydroxyacetone phosphate [RHEA:14729]

Sub-pathway: D-glyceraldehyde 3-phosphate from glycerone phosphate
Step 1 of 1: triose-phosphate isomerase (EC 5.3.1.1). Genes: tpiA (SAMN05421749_102221, A0A1G6HIW6)
  D-glyceraldehyde 3-phosphate = dihydroxyacetone phosphate [RHEA:18585]

Sub-pathway: pyruvate from D-glyceraldehyde 3-phosphate
Step 2 of 5: phosphoglycerate kinase (EC 2.7.2.3). Genes: pgk (SAMN05421749_10342, A0A1G6IHG5)
  (2R)-3-phosphoglycerate + ATP = (2R)-3-phospho-glyceroyl phosphate + ADP [RHEA:14801]
Step 3 of 5: phosphoglycerate mutase (2,3-diphosphoglycerate-dependent) (EC 5.4.2.11); phosphoglycerate mutase (2,3-diphosphoglycerate-independent) (EC 5.4.2.12). Genes: gpmI (SAMN05421749_102124, A0A1G6HDL5)
  (2R)-2-phosphoglycerate = (2R)-3-phosphoglycerate [RHEA:15901]
Step 4 of 5: phosphopyruvate hydratase (EC 4.2.1.11). Genes: eno (SAMN05421749_101385, A0A1G6GT00)
  (2R)-2-phosphoglycerate = phosphoenolpyruvate + H2O [RHEA:10164]
